Galactose metabolism in Advenella mimigardefordensis DPN7

Class: Carbohydrate metabolism. Proteins placed by automatic annotation (unreviewed entries).

Member: UDP-glucose 4-epimerase (EC 5.1.3.2). Genes: galE (MIM_c06800, W0P7U4)
  UDP-alpha-D-glucose = UDP-alpha-D-galactose [RHEA:22168]
